One subsystem of EMBL GEMs Hyphomicrobium sulfonivorans WDL6, a genome-scale metabolic model of Hyphomicrobium sulfonivorans WDL6: 3 reactions and 2 genes.
The model file names no subsystems; reactions are grouped by the subsystem or pathway that their identifiers have in BiGG, VMH, KEGG or MetaCyc, so a group may be only a fragment of its pathway.

- ATP + (R)-Glycerate => 3-Phospho-D-glycerate + ADP + H+ in the cytosol. Glycerate kinase (EC 2.7.1.31), encoded by WP_068462169.1.
- Glyoxylate + H+ + NADH => Glycolate + NAD+ in the cytosol. Glycolate dehydrogenase (NAD) (EC 1.1.1.79), encoded by WP_068460615.1.
- Glyoxylate + H+ + NADPH => Glycolate + NADP+ in the cytosol. Glycolate dehydrogenase (NADP) (EC 1.1.1.79), encoded by WP_068460615.1.

Genes: WP_068462169.1, WP_068460615.1

Subsystem: Glyoxylate Metabolism